Amyotrophic lateral sclerosis - Trachypithecus francoisi (Francois's langur) (part 2 of 2)
KEGG pathway tfn05014
Organism: Trachypithecus francoisi (Francois's langur) (Eukaryotes > Animals > Mammals > Primates)
Derived from the reference map by orthology, which does not show that the pathway is active here.

Genes:
117097361: NADH dehydrogenase (ubiquinone) 1 alpha subcomplex subunit 5 [K03949]
NDUFA6 (117096387): NADH dehydrogenase [ubiquinone] 1 alpha subcomplex subunit 6 [K03950]
NDUFA7 (117076742): NADH dehydrogenase [ubiquinone] 1 alpha subcomplex subunit 7 [K03951]
NDUFA8 (117098726): NADH dehydrogenase [ubiquinone] 1 alpha subcomplex subunit 8 isoform X1 [K03952]
NDUFA9 (117090671): NADH dehydrogenase [ubiquinone] 1 alpha subcomplex subunit 9, mitochondrial [K03953]
NDUFA10 (117094305): NADH dehydrogenase [ubiquinone] 1 alpha subcomplex subunit 10, mitochondrial isoform X1 [K03954]
NDUFAB1 (117087492): acyl carrier protein, mitochondrial [K03955]
117093644: NADH dehydrogenase (ubiquinone) 1 alpha/beta subcomplex 1, acyl-carrier protein [K03955]
117075517: NADH dehydrogenase (ubiquinone) 1 alpha subcomplex subunit 11 [K03956]
117075518: NADH dehydrogenase (ubiquinone) 1 alpha subcomplex subunit 11 [K03956]
NDUFA11 (117075723): NADH dehydrogenase [ubiquinone] 1 alpha subcomplex subunit 11 isoform X1 [K03956]
117063948: NADH dehydrogenase (ubiquinone) 1 beta subcomplex subunit 1 [K03957]
NDUFB1 (117071524): NADH dehydrogenase [ubiquinone] 1 beta subcomplex subunit 1 [K03957]
NDUFB2 (117072298): NADH dehydrogenase [ubiquinone] 1 beta subcomplex subunit 2, mitochondrial [K03958]
117071184: NADH dehydrogenase (ubiquinone) 1 beta subcomplex subunit 3 [K03959]
117079196: NADH dehydrogenase (ubiquinone) 1 beta subcomplex subunit 3 [K03959]
NDUFB3 (117095227): NADH dehydrogenase [ubiquinone] 1 beta subcomplex subunit 3 [K03959]
117068009: NADH dehydrogenase (ubiquinone) 1 beta subcomplex subunit 4 [K03960]
117071291: NADH dehydrogenase (ubiquinone) 1 beta subcomplex subunit 4 [K03960]
NDUFB4 (117083450): NADH dehydrogenase [ubiquinone] 1 beta subcomplex subunit 4 [K03960]
117084440: NADH dehydrogenase (ubiquinone) 1 beta subcomplex subunit 4 [K03960]
NDUFB5 (117083769): NADH dehydrogenase [ubiquinone] 1 beta subcomplex subunit 5, mitochondrial isoform X1 [K03961]
NDUFB6 (117098709): NADH dehydrogenase [ubiquinone] 1 beta subcomplex subunit 6 isoform X1 [K03962]
117069703: NADH dehydrogenase (ubiquinone) 1 beta subcomplex subunit 7 [K03963]
NDUFB7 (117076186): NADH dehydrogenase [ubiquinone] 1 beta subcomplex subunit 7 [K03963]
NDUFB8 (117068386): NADH dehydrogenase [ubiquinone] 1 beta subcomplex subunit 8, mitochondrial [K03964]
117069794: NADH dehydrogenase (ubiquinone) 1 beta subcomplex subunit 8 [K03964]
NDUFB9 (117079542): NADH dehydrogenase [ubiquinone] 1 beta subcomplex subunit 9 [K03965]
NDUFB10 (117097828): NADH dehydrogenase [ubiquinone] 1 beta subcomplex subunit 10 [K03966]
NDUFC1 (117085925): NADH dehydrogenase [ubiquinone] 1 subunit C1, mitochondrial [K03967]
NDUFC2 (117079974): NADH dehydrogenase [ubiquinone] 1 subunit C2 [K03968]
PPP3CA (117064180): serine/threonine-protein phosphatase 2B catalytic subunit alpha isoform isoform X1 [K04348; EC 3.1.3.16]
PPP3CB (117082599): serine/threonine-protein phosphatase 2B catalytic subunit beta isoform isoform X1 [K04348; EC 3.1.3.16]
PPP3CC (117093193): serine/threonine-protein phosphatase 2B catalytic subunit gamma isoform isoform X1 [K04348; EC 3.1.3.16]
ATF4 (117096463): cyclic AMP-dependent transcription factor ATF-4 [K04374]
RAC1 (117073672): ras-related C3 botulinum toxin substrate 1 isoform X1 [K04392]
117085754: ras-related C3 botulinum toxin substrate 1-like [K04392]
CASP9 (117093253): caspase-9 isoform X1 [K04399; EC 3.4.22.62]
MAP3K5 (117097478): mitogen-activated protein kinase kinase kinase 5 isoform X1 [K04426; EC 2.7.11.25]
MAP2K3 (117089741): dual specificity mitogen-activated protein kinase kinase 3 isoform X1 [K04432; EC 2.7.12.2]
MAP2K6 (117066601): dual specificity mitogen-activated protein kinase kinase 6 isoform X1 [K04433; EC 2.7.12.2]
MAPK13 (117087120): mitogen-activated protein kinase 13 isoform X1 [K04441; EC 2.7.11.24]
MAPK14 (117087121): mitogen-activated protein kinase 14 isoform X1 [K04441; EC 2.7.11.24]
MAPK12 (117096273): mitogen-activated protein kinase 12 isoform X1 [K04441; EC 2.7.11.24]
MAPK11 (117096276): mitogen-activated protein kinase 11 [K04441; EC 2.7.11.24]
TP53 (117067758): cellular tumor antigen p53 isoform X1 [K04451]
DDIT3 (117089884): DNA damage-inducible transcript 3 protein isoform X1 [K04452]
UBQLN4 (117076723): ubiquilin-4 isoform X1 [K04523]
UBQLN2 (117077399): ubiquilin-2 [K04523]
UBQLN3 (117080866): ubiquilin-3 [K04523]
UBQLN1 (117098419): ubiquilin-1 isoform X1 [K04523]
PRKN (117096908): E3 ubiquitin-protein ligase parkin isoform X1 [K04556; EC 2.3.2.31]
117079239: LOW QUALITY PROTEIN: superoxide dismutase [Cu-Zn]-like [K04565; EC 1.15.1.1]
SOD1 (117095687): superoxide dismutase [Cu-Zn] [K04565; EC 1.15.1.1]
CCS (117081743): copper chaperone for superoxide dismutase [K04569]
BCL2L1 (117068616): bcl-2-like protein 1 isoform X1 [K04570]
NEFL (117093607): neurofilament light polypeptide [K04572]
NEFM (117093603): neurofilament medium polypeptide (neurofilament 3) [K04573]
NEFH (117096154): neurofilament heavy polypeptide [K04574]
ALS2 (117094648): amyotrophic lateral sclerosis 2 protein [K04575]
HAP1 (117066585): huntingtin-associated protein 1 [K04647]
DCTN1 (117062051): dynactin 1 [K04648]
BID (117096070): BH3-interacting domain death agonist isoform X1 [K04726]
ITPR3 (117087057): inositol 1,4,5-trisphosphate receptor type 3 [K04960]
117094169: receptor tyrosine-protein kinase erbB-4 [K05085; EC 2.7.10.1]
TNFRSF1B (117093300): tumor necrosis factor receptor superfamily member 1B isoform X1 [K05141]
GRIA1 (117065633): glutamate receptor 1 isoform X1 [K05197]
GRIN1 (117099100): glutamate receptor ionotropic, NMDA 1 isoform X1 [K05208]
117097668: glutamate receptor ionotropic, NMDA 2A [K05209]
GRIN2B (117090480): glutamate receptor ionotropic, NMDA 2B [K05210]
GRIN2C (117066643): glutamate receptor ionotropic, NMDA 2C isoform X1 [K05211]
GRIN2D (117091505): glutamate receptor ionotropic, NMDA 2D [K05212]
TBK1 (117089816): serine/threonine-protein kinase TBK1 isoform X1 [K05410; EC 2.7.11.10]
NRG1 (117094588): pro-neuregulin-1, membrane-bound isoform isoform X1 [K05455]
NRG2 (117065765): pro-neuregulin-2, membrane-bound isoform isoform X1 [K05456]
117082149: pro-neuregulin-3, membrane-bound isoform-like [K05457]
NRG4 (117071240): pro-neuregulin-4, membrane-bound isoform isoform X1 [K05458]
SLC1A2 (117081681): excitatory amino acid transporter 2 isoform X1 [K05613]
PINK1 (117093184): serine/threonine-protein kinase PINK1, mitochondrial [K05688; EC 2.7.11.1]
ACTG1 (117066827): actin, cytoplasmic 2 [K05692]
ACTB (117072721): actin, cytoplasmic 1 [K05692]
117081956: actin, cytoplasmic 1-like [K05692]
117083152: actin [K05692]
117094375: LOW QUALITY PROTEIN: actin-like [K05692]
PFN3 (117065334): profilin-3 [K05759]
PFN1 (117067866): profilin-1 [K05759]
PFN2 (117084031): profilin-2 isoform X1 [K05759]
VDAC1 (117065867): voltage-dependent anion-selective channel protein 1 [K05862]
117098307: voltage-dependent anion-selective channel protein 1-like [K05862]
PPP3R2 (117098896): calcineurin subunit B type 2 [K06268]
PPP3R1 (117099768): calcineurin subunit B type 1 isoform X1 [K06268]
ADRM1 (117069039): proteasomal ubiquitin receptor ADRM1 isoform X1 [K06691]
PSMD9 (117089263): 26S proteasome non-ATPase regulatory subunit 9 [K06693]
MTOR (117093322): serine/threonine-protein kinase mTOR isoform X1 [K07203; EC 2.7.11.1]
117072720: LOW QUALITY PROTEIN: tubulin alpha-3 chain-like [K07374]
117073751: tubulin alpha-1B chain-like [K07374]
TUBAL3 (117082443): tubulin alpha chain-like 3 [K07374]
117084835: tubulin alpha-3 chain [K07374]
117087546: tubulin alpha-3 chain [K07374]
117090172: tubulin alpha-1A chain isoform X1 [K07374]
TUBA1C (117090173): tubulin alpha-1C chain [K07374]
117090175: tubulin alpha-1B chain [K07374]
117094495: tubulin alpha-4A chain isoform X1 [K07374]
TUBA8 (117096062): tubulin alpha-8 chain isoform X1 [K07374]
TUBB6 (117064172): tubulin beta-6 chain [K07375]
117064808: LOW QUALITY PROTEIN: tubulin beta-8 chain-like [K07375]
TUBB1 (117069008): tubulin beta-1 chain [K07375]
TUBB4A (117074655): tubulin beta-4A chain [K07375]
117075478: tubulin beta-4B chain-like [K07375]
117079278: tubulin beta-8 chain-like [K07375]
117084498: tubulin beta-8 chain-like [K07375]
117086238: tubulin beta-8 chain isoform X1 [K07375]
TUBB2A (117086624): tubulin beta-2A chain [K07375]
117088263: tubulin beta-3 chain isoform X1 [K07375]
TUBB (117088384): tubulin beta chain [K07375]
TUBB4B (117099095): tubulin beta-4B chain [K07375]
117099374: tubulin beta chain [K07375]
PRPH (117090171): peripherin [K07607]
117063061: ras-related protein Rab-1A-like [K07874]
RAB1A (117099747): ras-related protein Rab-1A isoform X1 [K07874]
117077586: ras-related protein Rab-5A [K07887]
RAB5A (117084230): ras-related protein Rab-5A [K07887]
RAB8A (117074866): ras-related protein Rab-8A [K07901]
RAB39B (117077946): ras-related protein Rab-39B [K07925]
ULK2 (117070501): serine/threonine-protein kinase ULK2 isoform X1 [K08269; EC 2.7.11.1]
ATG13 (117080171): autophagy-related protein 13 isoform X1 [K08331]
PIK3R4 (117084196): phosphoinositide 3-kinase regulatory subunit 4 isoform X1 [K08333; EC 2.7.11.1]
BECN1 (117066937): beclin-1 isoform X1 [K08334]
BECN2 (117074335): beclin-2 [K08334]
117072525: cytochrome c [K08738]
117072825: cytochrome c [K08738]
117078921: cytochrome c [K08738]
117078953: cytochrome c [K08738]
117079868: cytochrome c [K08738]
117080718: cytochrome c [K08738]
117081557: cytochrome c [K08738]
117083033: cytochrome c [K08738]
117093380: cytochrome c [K08738]
117096842: cytochrome c [K08738]
117097957: cytochrome c [K08738]
117098492: cytochrome c [K08738]
ERN1 (117067424): serine/threonine-protein kinase/endoribonuclease IRE1 isoform X1 [K08852; EC 2.7.11.1, 3.1.26.-]
EIF2AK3 (117062173): eukaryotic translation initiation factor 2-alpha kinase 3 isoform X1 [K08860; EC 2.7.11.1]
XBP1 (117096137): LOW QUALITY PROTEIN: X-box-binding protein 1 [K09027]
ATF6 (117076376): cyclic AMP-dependent transcription factor ATF-6 alpha isoform X1 [K09054]
TPR (117075847): nucleoprotein TPR [K09291]
HSPA5 (117071315): endoplasmic reticulum chaperone BiP [K09490; EC 5.6.1.10]
KIF5B (117082738): kinesin-1 heavy chain [K10396; EC 5.6.1.3]
KIF5A (117089867): kinesin heavy chain [K10396; EC 5.6.1.3]
KIF5C (117095022): kinesin heavy chain [K10396; EC 5.6.1.3]
KLC1 (117071314): kinesin light chain 1 isoform X1 [K10407]
KLC2 (117080478): kinesin light chain 2 [K10407]
KLC4 (117087240): kinesin light chain 4 [K10407]
117088583: kinesin light chain [K10407]
KLC3 (117091396): kinesin light chain 3 isoform X1 [K10407]
DNAH6 (117062109): dynein axonemal heavy chain [K10408]
DNAH5 (117064760): dynein axonemal heavy chain [K10408]
DNAH17 (117066772): dynein axonemal heavy chain [K10408]
DNAH9 (117067680): dynein axonemal heavy chain [K10408]
DNAH2 (117067755): dynein axonemal heavy chain [K10408]
DNAH11 (117072267): dynein axonemal heavy chain [K10408]
DNAH14 (117076125): dynein axonemal heavy chain [K10408]
DNAH1 (117082791): dynein axonemal heavy chain [K10408]
DNAH12 (117083040): dynein axonemal heavy chain [K10408]
DNAH8 (117087164): dynein axonemal heavy chain [K10408]
DNAH3 (117087521): dynein axonemal heavy chain [K10408]
DNAH10 (117089205): dynein axonemal heavy chain [K10408]
DNAH7 (117094698): dynein axonemal heavy chain [K10408]
DNAI1 (117099047): dynein axonemal intermediate chain 1 [K10409]
DNALI1 (117092855): dynein axonemal light intermediate chain 1 [K10410]
DNAL1 (117069360): dynein axonemal light chain 1 [K10411]
DNAL4 (117070532): dynein axonemal light chain 4 [K10412]
DCTN2 (117089883): dynactin 2 [K10424]
DCTN3 (117099044): dynactin 3 [K10425]
DCTN4 (117065609): dynactin 4 [K10426]
117077282: dynactin 4 [K10426]
DCTN5 (117087491): dynactin 5 [K10427]
DCTN6 (117094427): dynactin 6 [K10428]
MAP1LC3A (117068677): microtubule-associated proteins 1A/1B light chain 3A [K10435]
MAP1LC3C (117074955): microtubule-associated proteins 1A/1B light chain 3C [K10435]
MAP1LC3B (117088175): microtubule-associated proteins 1A/1B light chain 3B [K10435]
MAP1LC3B2 (117090963): LOW QUALITY PROTEIN: microtubule-associated proteins 1A/1B light chain 3 beta 2 [K10435]
SETX (117073603): probable helicase senataxin isoform X1 [K10706; EC 5.6.2.5, 5.6.2.3]
VAPB (117068988): vesicle-associated membrane protein-associated protein B [K10707]
117062240: 26S proteasome complex subunit SEM1 [K10881]
DNAI2 (117066627): dynein axonemal intermediate chain 2 [K11143]
NDUFB11 (117078337): NADH dehydrogenase [ubiquinone] 1 beta subcomplex subunit 11, mitochondrial [K11351]
117086072: NADH dehydrogenase (ubiquinone) 1 beta subcomplex subunit 11 [K11351]
NDUFA12 (117089604): NADH dehydrogenase [ubiquinone] 1 alpha subcomplex subunit 12 isoform X1 [K11352]
NDUFA13 (117076644): NADH dehydrogenase [ubiquinone] 1 alpha subcomplex subunit 13 isoform X1 [K11353]
HDAC6 (117077325): LOW QUALITY PROTEIN: histone deacetylase 6 [K11407; EC 3.5.1.98]
TOMM40L (117074638): mitochondrial import receptor subunit TOM40B [K11518]
TOMM40 (117091371): mitochondrial import receptor subunit TOM40 homolog [K11518]
DERL1 (117079439): derlin-1 isoform X1 [K11519]
RANBP2 (117062236): E3 SUMO-protein ligase RanBP2 [K12172; EC 2.3.2.-]
CHMP2B (117083654): charged multivesicular body protein 2b isoform X1 [K12192]
TANK (117094951): TRAF family member-associated NF-kappa-B activator isoform X1 [K12650]
117065671: LOW QUALITY PROTEIN: heterogeneous nuclear ribonucleoprotein A3-like [K12741]
117066028: heterogeneous nuclear ribonucleoprotein A1-like [K12741]
117079394: LOW QUALITY PROTEIN: heterogeneous nuclear ribonucleoprotein A1-like [K12741]
117082266: LOW QUALITY PROTEIN: heterogeneous nuclear ribonucleoprotein A3-like [K12741]
117083912: heterogeneous nuclear ribonucleoprotein A1-like [K12741]
117087001: heterogeneous nuclear ribonucleoprotein A1-like [K12741]
HNRNPA1 (117090000): heterogeneous nuclear ribonucleoprotein A1 [K12741]
117090249: LOW QUALITY PROTEIN: heterogeneous nuclear ribonucleoprotein A3-like [K12741]
117090759: heterogeneous nuclear ribonucleoprotein A3-like [K12741]
HNRNPA3 (117094812): heterogeneous nuclear ribonucleoprotein A3 isoform X1 [K12741]
117098658: heterogeneous nuclear ribonucleoprotein A1-like [K12741]
117099761: heterogeneous nuclear ribonucleoprotein A1-like [K12741]
ALYREF (117066350): THO complex subunit 4 [K12881]
117078398: LOW QUALITY PROTEIN: THO complex subunit 4-like [K12881]
NCBP1 (117098948): LOW QUALITY PROTEIN: nuclear cap-binding protein subunit 1 [K12882]
SRSF3 (117087130): serine/arginine-rich splicing factor 3 [K12892]
SRSF7 (117062440): serine/arginine-rich splicing factor 7 isoform X1 [K12896]
FUS (117087694): RNA-binding protein FUS isoform X1 [K13098]
117067990: heterogeneous nuclear ribonucleoproteins A2/B1-like [K13158]
HNRNPA2B1 (117072870): heterogeneous nuclear ribonucleoproteins A2/B1 isoform X1 [K13158]
MATR3 (117065788): matrin-3 isoform X1 [K13213]
117074595: matrin-3-like isoform X1 [K13213]
NOS1 (117089332): nitric oxide synthase, brain isoform X1 [K13240; EC 1.14.13.39]
NOS2 (117067605): nitric oxide synthase, inducible [K13241; EC 1.14.13.39]
VCP (117099028): transitional endoplasmic reticulum ATPase isoform X1 [K13525]
SEC13 (117083244): protein SEC13 homolog isoform X1 [K14004]
117075301: LOW QUALITY PROTEIN: nuclear RNA export factor 2-like [K14284]
117077701: LOW QUALITY PROTEIN: nuclear RNA export factor 2-like [K14284]
NXF3 (117077918): nuclear RNA export factor 3 [K14284]
NXF1 (117080437): nuclear RNA export factor 1 [K14284]
117083531: nuclear RNA export factor 2 [K14284]
117085246: nuclear RNA export factor 2 isoform X1 [K14284]
NXT1 (117068368): NTF2-related export protein 1 [K14285]
NXT2 (117077594): LOW QUALITY PROTEIN: NTF2-related export protein 2 [K14285]
NUP50 (117096337): nuclear pore complex protein Nup50 [K14295]
NUP153 (117086768): nuclear pore complex protein Nup153 [K14296]
NUP98 (117080550): nuclear pore complex protein Nup98-Nup96 isoform X1 [K14297]
RAE1 (117068971): mRNA export factor isoform X1 [K14298]
SEH1L (117064187): nucleoporin SEH1 isoform X1 [K14299]
NUP133 (117074299): nuclear pore complex protein Nup133 [K14300]
NUP107 (117089772): nuclear pore complex protein Nup107 [K14301]
NUP37 (117089532): nuclear pore complex protein Nup37 [K14302]
NUP160 (117079916): nuclear pore complex protein Nup160 [K14303]
NUP85 (117066670): nuclear pore complex protein Nup85 [K14304]
117088300: nuclear pore complex protein Nup43 [K14305]
NUP43 (117097292): nuclear pore complex protein Nup43 [K14305]
NUP62 (117091608): nuclear pore complex protein Nup62 [K14306]
NUP58 (117098410): nucleoporin p58/p45 [K14307]
NUP54 (117085455): nuclear pore complex protein Nup54 [K14308]
117071122: nuclear pore complex protein Nup93 [K14309]
NUP93 (117087831): nuclear pore complex protein Nup93 [K14309]
NUP205 (117072038): nuclear pore complex protein Nup205 [K14310]
NUP188 (117072860): nuclear pore complex protein Nup188 [K14311]
NUP155 (117065033): nuclear pore complex protein Nup155 [K14312]
NUP35 (117094762): nuclear pore complex protein Nup53 [K14313]
NUP210 (117083287): nuclear pore complex protein Nup210 [K14314]
NDC1 (117092557): nucleoporin NDC1 [K14315]
117072494: nuclear pore complex protein Nup121 [K14316]
POM121L2 (117086839): nuclear pore complex protein Nup121 [K14316]
NUP214 (117073380): nuclear pore complex protein Nup214 [K14317]
NUP88 (117067845): nuclear pore complex protein Nup88 [K14318]
SQSTM1 (117064347): sequestosome-1 isoform X1 [K14381]
ACTR1A (117067648): alpha-centractin [K16575]
ACTR1B (117099611): beta-centractin [K16575]
ACTR10 (117069575): actin-related protein 10 [K16576]
ANG (117070078): angiogenin [K16631; EC 3.1.27.-]
ANXA11 (117082305): annexin A11 isoform X1 [K17095]
ANXA7 (117082697): annexin A7 isoform X1 [K17095]
RB1CC1 (117079600): RB1-inducible coiled-coil protein 1 isoform X1 [K17589]
ATG14 (117069604): beclin 1-associated autophagy-related key regulator [K17889]
ATG2B (117071444): autophagy-related protein 2 homolog B isoform X1 [K17906]
ATG2A (117079812): autophagy-related protein 2 homolog A isoform X1 [K17906]
WIPI1 (117067378): WD repeat domain phosphoinositide-interacting protein 1 isoform X1 [K17908]
WIPI2 (117072719): WD repeat domain phosphoinositide-interacting protein 2 isoform X1 [K17908]
AMBRA1 (117079889): activating molecule in BECN1-regulated autophagy protein 1 isoform X1 [K17985]
GLE1 (117072580): nucleoporin GLE1 [K18723]
SPG11 (117070737): spatacsin isoform X1 [K19026]
ATG101 (117090099): autophagy-related protein 101 [K19730]
OPTN (117081965): optineurin [K19946]
SIGMAR1 (117099041): sigma non-opioid intracellular receptor 1 isoform X1 [K20719]
MCU (117082784): calcium uniporter protein, mitochondrial [K20858]
NRBF2 (117082132): nuclear receptor-binding factor 2 isoform X1 [K21246]
ULK1 (117089166): serine/threonine-protein kinase ULK1 isoform X1 [K21357; EC 2.7.11.1]
CHCHD10 (117096574): coiled-coil-helix-coiled-coil-helix domain-containing protein 10, mitochondrial isoform X1 [K22759]
FIG4 (117097199): polyphosphoinositide phosphatase isoform X1 [K22913; EC 3.1.3.-]
117091997: TAR DNA-binding protein 43 [K23600]
TARDBP (117093330): TAR DNA-binding protein 43 [K23600]
C9orf72 (117098690): guanine nucleotide exchange C9orf72 homolog isoform X1 [K23609]
WDR41 (117065292): WD repeat-containing protein 41 isoform X1 [K23610]
SMCR8 (117074641): guanine nucleotide exchange protein SMCR8 [K23611]
ATXN2L (117087579): ataxin-2-like protein isoform X1 [K23625]
ATXN2 (117089395): ataxin-2 isoform X1 [K23625]
